# Galactose metabolism - Pseudoduganella flava
KEGG pathway mfla00052
Organism: Pseudoduganella flava (Prokaryotes > Bacteria > Betaproteobacteria > Pseudoduganella)
Derived from the reference map by orthology, which does not show that the pathway is active here.
Class: Metabolism > Carbohydrate metabolism

## Galactose degradation, Leloir pathway, galactose => alpha-D-glucose-1P (module M00632, complete in this genome)
Step 1: D-Galactose <=> alpha-D-Galactose (R10619, EC 5.1.3.3). Catalysed by aldose 1-epimerase: GO485_05475, GO485_05785, GO485_12660.
Step 2: alpha-D-Galactose => alpha-D-Galactose 1-phosphate. ATP + alpha-D-Galactose <=> ADP + alpha-D-Galactose 1-phosphate (R01092, EC 2.7.1.6). Catalysed by galactokinase: galK (GO485_01690), galK (GO485_02730).
Step 3: alpha-D-Galactose 1-phosphate + UDP-glucose <=> UDP-alpha-D-galactose + D-Glucose 1-phosphate. UDP-glucose + alpha-D-Galactose 1-phosphate <=> D-Glucose 1-phosphate + UDP-alpha-D-galactose (R00955, EC 2.7.7.12). Catalysed by UDPglucose--hexose-1-phosphate uridylyltransferase: GO485_02735.
Step 4: UDP-alpha-D-galactose <=> UDP-glucose. UDP-glucose <=> UDP-alpha-D-galactose (R00291, EC 5.1.3.2). Catalysed by UDP-glucose 4-epimerase: galE (GO485_23885).

## Galactonate degradation, De Ley-Doudoroff pathway, galactonate => glycerate-3P (module M00552, complete in this genome)
Step 1: D-Galactonate => 2-Dehydro-3-deoxy-D-galactonate. D-Galactonate <=> 2-Dehydro-3-deoxy-D-galactonate + H2O (R03033, EC 4.2.1.6). Catalysed by galactonate dehydratase: dgoD (GO485_16280).
Step 2: 2-Dehydro-3-deoxy-D-galactonate => 2-Dehydro-3-deoxy-6-phospho-D-galactonate. ATP + 2-Dehydro-3-deoxy-D-galactonate <=> ADP + 2-Dehydro-3-deoxy-6-phospho-D-galactonate (R03387, EC 2.7.1.58). Catalysed by 2-dehydro-3-deoxygalactonokinase: GO485_16285.
Step 3: 2-Dehydro-3-deoxy-6-phospho-D-galactonate => D-Glyceraldehyde 3-phosphate. 2-Dehydro-3-deoxy-6-phospho-D-galactonate <=> Pyruvate + D-Glyceraldehyde 3-phosphate (R01064, EC 4.1.2.21). Catalysed by 2-dehydro-3-deoxyphosphogalactonate aldolase: GO485_16290.
Step 4: D-Glyceraldehyde 3-phosphate => 3-Phospho-D-glyceroyl phosphate. D-Glyceraldehyde 3-phosphate + Orthophosphate + NAD+ <=> 3-Phospho-D-glyceroyl phosphate + NADH + H+ (R01061, EC 1.2.1.12). Catalysed by glyceraldehyde 3-phosphate dehydrogenase (phosphorylating): gap (GO485_21960).
Step 5: 3-Phospho-D-glyceroyl phosphate => 3-Phospho-D-glycerate. ATP + 3-Phospho-D-glycerate <=> ADP + 3-Phospho-D-glyceroyl phosphate (R01512, EC 2.7.2.3). Catalysed by phosphoglycerate kinase: pgk (GO485_12895).

## Further reactions
- D-Tagatose 6-phosphate <=> D-Tagatose 1,6-bisphosphate. D-Tagatose 6-phosphate + ATP <=> D-Tagatose 1,6-bisphosphate + ADP (R03236, EC 2.7.1.11). Catalysed by ATP-dependent phosphofructokinase / diphosphate-dependent phosphofructokinase: GO485_02390, GO485_13020.
- D-Tagatose 1,6-bisphosphate <=> Glycerone phosphate + D-Glyceraldehyde 3-phosphate (R01069, EC 4.1.2.40). Catalysed by D-tagatose-1,6-bisphosphate aldolase subunit GatZ/KbaZ: GO485_26990.
- Lactose => alpha-D-Glucose + D-Galactose. Lactose + H2O <=> alpha-D-Glucose + D-Galactose (R01678, EC 3.2.1.23). Catalysed by beta-galactosidase: GO485_02695, GO485_02840, GO485_28645, GO485_28695.
- alpha-D-Glucose <=> alpha-D-Glucose 6-phosphate. ATP + alpha-D-Glucose <=> ADP + alpha-D-Glucose 6-phosphate (R01786, EC 2.7.1.2). Catalysed by glucokinase: GO485_10425, GO485_22060.
- Galactan => D-Galactose. Galactan + H2O <=> D-Galactose + Galactan (R01105, EC 3.2.1.23). Catalysed by beta-galactosidase: GO485_02695, GO485_02840, GO485_28645, GO485_28695; beta-galactosidase: GO485_05730, GO485_16295.
- alpha-D-Galactosyl-(1->3)-1D-myo-inositol <=> D-Galactose + myo-Inositol. alpha-D-Galactosyl-(1->3)-1D-myo-inositol + H2O <=> myo-Inositol + D-Galactose (R01194, EC 3.2.1.22). Catalysed by alpha-galactosidase: GO485_07220, GO485_27015.
- Raffinose => Sucrose. Raffinose + H2O <=> D-Galactose + Sucrose (R01103, EC 3.2.1.22). Catalysed by alpha-galactosidase: GO485_07220, GO485_27015.
- Sucrose => D-Glucose + D-Fructose. Sucrose + H2O <=> D-Fructose + D-Glucose (R00801, EC 3.2.1.20, 3.2.1.26). Catalysed by alpha-glucosidase: GO485_05450, GO485_10430; beta-fructofuranosidase: GO485_03900.
- Raffinose => Melibiose. Raffinose + H2O <=> Melibiose + D-Fructose (R02410, EC 3.2.1.26). Catalysed by beta-fructofuranosidase: GO485_03900.
- Melibiose => D-Galactose + D-Glucose. Melibiose + H2O <=> D-Galactose + D-Glucose (R01101, EC 3.2.1.22). Catalysed by alpha-galactosidase: GO485_07220, GO485_27015.
- Stachyose => D-Galactose + Raffinose. Stachyose + H2O <=> Raffinose + D-Galactose (R03634, EC 3.2.1.22). Catalysed by alpha-galactosidase: GO485_07220, GO485_27015.
- Stachyose => D-Gal alpha 1->6D-Gal alpha 1->6D-Glucose. Stachyose + H2O <=> D-Gal alpha 1->6D-Gal alpha 1->6D-Glucose + D-Fructose (R03635, EC 3.2.1.26). Catalysed by beta-fructofuranosidase: GO485_03900.
- D-Gal alpha 1->6D-Gal alpha 1->6D-Glucose => Melibiose + D-Galactose. D-Gal alpha 1->6D-Gal alpha 1->6D-Glucose + H2O <=> D-Galactose + Melibiose (R05549, EC 3.2.1.22). Catalysed by alpha-galactosidase: GO485_07220, GO485_27015.
- D-Glucose 1-phosphate <=> UDP-glucose. UTP + D-Glucose 1-phosphate <=> Diphosphate + UDP-glucose (R00289, EC 2.7.7.9). Catalysed by UTP--glucose-1-phosphate uridylyltransferase: galU (GO485_04370); UTP---glucose-1-phosphate uridylyltransferase: GO485_23890.
- D-Glucose 1-phosphate <=> alpha-D-Glucose 6-phosphate (R00959, EC 5.4.2.2). Catalysed by phosphoglucomutase: GO485_10480; phosphomannomutase / phosphoglucomutase: GO485_11760.
- 3-beta-D-Galactosyl-sn-glycerol <=> Glycerol + D-Galactose. 3-beta-D-Galactosyl-sn-glycerol + H2O <=> D-Galactose + Glycerol (R01104, EC 3.2.1.22). Catalysed by alpha-galactosidase: GO485_07220, GO485_27015.
- Epimelibiose <=> D-Mannose + D-Galactose. Epimelibiose + H2O <=> D-Mannose + D-Galactose (R01329, EC 3.2.1.22). Catalysed by alpha-galactosidase: GO485_07220, GO485_27015.
- Melibiitol <=> D-Sorbitol + D-Galactose. Melibiitol + H2O <=> D-Sorbitol + D-Galactose (R02926, EC 3.2.1.22). Catalysed by alpha-galactosidase: GO485_07220, GO485_27015.
- D-Galactosamine 6-phosphate => D-Tagatose 6-phosphate. D-Galactosamine 6-phosphate + H2O <=> D-Tagatose 6-phosphate + Ammonia (R08365, EC 3.5.99.-). Catalysed by D-galactosamine 6-phosphate deaminase/isomerase: GO485_26995.

## Compounds on the reference map, across all species
UDP-glucose; D-Glucose; UDP-alpha-D-galactose; D-Fructose 6-phosphate; Sucrose; D-Fructose; D-Glucose 1-phosphate; Glycerone phosphate; Glycerol; D-Glyceraldehyde 3-phosphate; D-Galactose; myo-Inositol; D-Mannose; Lactose; alpha-D-Glucose; alpha-D-Galactose 1-phosphate; Raffinose; D-Glyceraldehyde; alpha-D-Glucose 6-phosphate; D-Sorbitol; D-Tagatose; D-Galactonate; alpha-D-Galactose; D-Tagatose 6-phosphate; D-Galactose 6-phosphate; N-Acetyl-D-galactosamine; 2-Dehydro-3-deoxy-D-galactonate; alpha-D-Galactosyl-(1->3)-1D-myo-inositol; 2-Dehydro-3-deoxy-6-phospho-D-galactonate; Stachyose; Galactitol; D-Galactosamine; D-Galactono-1,5-lactone; D-Galactono-1,4-lactone; UDP-alpha-D-galactofuranose; D-Tagatose 1,6-bisphosphate; Lactose 6'-phosphate; Melibiitol; Epimelibiose; 3-beta-D-Galactosyl-sn-glycerol; Melibiose; D-Gal alpha 1->6D-Gal alpha 1->6D-Glucose; Galactan; Galactitol 1-phosphate; N-Acetyl-D-galactosamine 6-phosphate; D-Galactosamine 6-phosphate

## Modules complete in this genome
- Galactonate degradation, De Ley-Doudoroff pathway, galactonate => glycerate-3P (M00552)
- Galactose degradation, Leloir pathway, galactose => alpha-D-glucose-1P (M00632)
- UDP-Gal biosynthesis, Gal => UDP-Gal (M00554)
- UDP-Galf biosynthesis, UDP-Glc => UDP-Galf (M01004)

## Related pathways
- Glycolysis / Gluconeogenesis; Pentose phosphate pathway; Pentose and glucuronate interconversions; Fructose and mannose metabolism; Amino sugar and nucleotide sugar metabolism
